Pyruvate metabolism - Myroides sp. A21
KEGG pathway myr00620
Organism: Myroides sp. A21 (Prokaryotes > Bacteria > Bacteroidota > Myroides)
Derived from the reference map by orthology, which does not show that the pathway is active here.
Class: Metabolism > Carbohydrate metabolism

Pyruvate oxidation, pyruvate => acetyl-CoA (module M00307, complete in this genome)
(1) Pyruvate + Thiamin diphosphate => 2-(alpha-Hydroxyethyl)thiamine diphosphate. Pyruvate + Thiamin diphosphate <=> 2-(alpha-Hydroxyethyl)thiamine diphosphate + CO2 (R00014, EC 1.2.4.1). Catalysed by pyruvate dehydrogenase E1 component subunit alpha: MYRA21_0679; pyruvate dehydrogenase E1 component subunit beta: MYRA21_1848.
(2) 2-(alpha-Hydroxyethyl)thiamine diphosphate + Enzyme N6-(lipoyl)lysine <=> [Dihydrolipoyllysine-residue acetyltransferase] S-acetyldihydrolipoyllysine + Thiamin diphosphate (R03270, EC 1.2.4.1). Catalysed by pyruvate dehydrogenase E1 component subunit alpha: MYRA21_0679; pyruvate dehydrogenase E1 component subunit beta: MYRA21_1848.
(3) [Dihydrolipoyllysine-residue acetyltransferase] S-acetyldihydrolipoyllysine <=> Acetyl-CoA + Enzyme N6-(dihydrolipoyl)lysine. Acetyl-CoA + Enzyme N6-(dihydrolipoyl)lysine <=> CoA + [Dihydrolipoyllysine-residue acetyltransferase] S-acetyldihydrolipoyllysine (R02569, EC 2.3.1.12). Catalysed by pyruvate dehydrogenase E2 component (dihydrolipoyllysine-residue acetyltransferase): MYRA21_0678.
Alternative to steps 1-3: Pyruvate => Acetyl-CoA. Pyruvate + CoA + NAD+ <=> Acetyl-CoA + CO2 + NADH + H+ (R00209, EC 1.2.1.104). Catalysed by pyruvate dehydrogenase E1 component subunit alpha: MYRA21_0679; pyruvate dehydrogenase E1 component subunit beta: MYRA21_1848; dihydrolipoyl dehydrogenase: lpdC (MYRA21_1981), MYRA21_2968; pyruvate dehydrogenase E2 component (dihydrolipoyllysine-residue acetyltransferase): MYRA21_0678.
(4) Enzyme N6-(dihydrolipoyl)lysine <=> Enzyme N6-(lipoyl)lysine. Enzyme N6-(dihydrolipoyl)lysine + NAD+ <=> Enzyme N6-(lipoyl)lysine + NADH + H+ (R07618, EC 1.8.1.4). Catalysed by dihydrolipoyl dehydrogenase: lpdC, MYRA21_2968.

Further reactions
(S)-Malate <=> Pyruvate + CO2. (S)-Malate + NADP+ <=> Pyruvate + CO2 + NADPH + H+ (R00216, EC 1.1.1.40). Catalysed by malate dehydrogenase (oxaloacetate-decarboxylating)(NADP+): maeB (MYRA21_1719).
Oxaloacetate <=> (S)-Malate. (S)-Malate + NAD+ <=> Oxaloacetate + NADH + H+ (R00342, EC 1.1.1.37). Catalysed by malate dehydrogenase: mdh (MYRA21_2480).
Phosphoenolpyruvate => Pyruvate. ATP + Pyruvate <=> ADP + Phosphoenolpyruvate (R00200, EC 2.7.1.40). Catalysed by pyruvate kinase: pyk (MYRA21_0990).
Acetate <=> Acetyl adenylate. ATP + Acetate <=> Diphosphate + Acetyl adenylate (R00316, EC 6.2.1.1). Catalysed by acetyl-CoA synthetase: acs (MYRA21_3110).
Acetyl adenylate <=> Acetyl-CoA. Acetyl adenylate + CoA <=> AMP + Acetyl-CoA (R00236, EC 6.2.1.1). Catalysed by acetyl-CoA synthetase: acs.
Acetyl-CoA => Acetoacetyl-CoA. 2 Acetyl-CoA <=> CoA + Acetoacetyl-CoA (R00238, EC 2.3.1.9). Catalysed by acetyl-CoA C-acetyltransferase: MYRA21_0277.
Acetate <=> Acetyl-CoA. Succinyl-CoA + Acetate <=> Acetyl-CoA + Succinate (R10343, EC 2.8.3.18). Catalysed by succinyl-CoA:acetate CoA-transferase: MYRA21_2744.
Acetyl-CoA => Malonyl-CoA. ATP + Acetyl-CoA + HCO3- <=> ADP + Orthophosphate + Malonyl-CoA (R00742, EC 6.4.1.2). Catalysed by acetyl-CoA carboxylase, biotin carboxylase subunit: accC (MYRA21_1399); acetyl-CoA carboxylase carboxyl transferase subunit alpha: accA (MYRA21_0297); acetyl-CoA carboxylase carboxyl transferase subunit beta: accD (MYRA21_1837); acetyl-CoA carboxylase biotin carboxyl carrier protein: accB (MYRA21_1400).
Acetyl-CoA => alpha-Isopropylmalate. alpha-Isopropylmalate + CoA <=> Acetyl-CoA + 3-Methyl-2-oxobutanoic acid + H2O (R01213, EC 2.3.3.13). Catalysed by 2-isopropylmalate synthase: leuA (MYRA21_2142).
(R)-Lactate => Pyruvate. (R)-Lactate + Acceptor <=> Pyruvate + Reduced acceptor (R00297, EC 1.1.99.6). Catalysed by D-lactate dehydrogenase: MYRA21_3701.
(R)-Lactate <=> Pyruvate. (R)-Lactate + NAD+ <=> Pyruvate + NADH + H+ (R00704, EC 1.1.1.28). Catalysed by D-lactate dehydrogenase: ldhA (MYRA21_1649).
Oxaloacetate <=> Phosphoenolpyruvate. ATP + Oxaloacetate <=> ADP + Phosphoenolpyruvate + CO2 (R00341, EC 4.1.1.49). Catalysed by phosphoenolpyruvate carboxykinase (ATP): pckA (MYRA21_0810).
Phosphoenolpyruvate => Pyruvate. Nucleoside triphosphate + Pyruvate <=> NDP + Phosphoenolpyruvate (R02320, EC 2.7.1.40). Catalysed by pyruvate kinase: pyk.
(S)-Malate <=> Fumarate. (S)-Malate <=> Fumarate + H2O (R01082, EC 4.2.1.2). Catalysed by fumarate hydratase, class I: MYRA21_0935; fumarate hydratase, class II: fumC (MYRA21_0257).
(S)-Malate <=> Oxaloacetate. (S)-Malate + FAD <=> Oxaloacetate + FADH2 (R01257, EC 1.1.5.4). Catalysed by malate dehydrogenase (quinone): mqo (MYRA21_2701).
Ethanol <=> Acetaldehyde. Ethanol + NADP+ <=> Acetaldehyde + NADPH + H+ (R00746, EC 1.1.1.2). Catalysed by alcohol dehydrogenase (NADP+): MYRA21_2522, MYRA21_3344.
Acetaldehyde <=> Acetate. Acetaldehyde + NAD+ + H2O <=> Acetate + NADH + H+ (R00710, EC 1.2.1.3). Catalysed by aldehyde dehydrogenase (NAD+): MYRA21_2661.
Ethanol <=> Acetaldehyde. Ethanol + NAD+ <=> Acetaldehyde + NADH + H+ (R00754, EC 1.1.1.1). Catalysed by alcohol dehydrogenase, propanol-preferring: adh (MYRA21_3454).
(R)-S-Lactoylglutathione <=> Methylglyoxal. (R)-S-Lactoylglutathione <=> Glutathione + Methylglyoxal (R02530, EC 4.4.1.5). Catalysed by lactoylglutathione lyase: MYRA21_0500.

Other genes on the map
MYRA21_0880: Zn-dependent hydrolase, including glyoxylase
MYRA21_1437: Zn-dependent hydrolase, including glyoxylase

Modules complete in this genome
Pyruvate oxidation, pyruvate => acetyl-CoA (M00307)
